Pyridoxine 5'-phosphate biosynthesis in Caballeronia fortuita

Class: Cofactor biosynthesis. Proteins placed by automatic annotation (unreviewed entries).

Sub-pathway: pyridoxine 5'-phosphate from D-erythrose 4-phosphate
Step 3 of 5: phosphoserine transaminase (EC 2.6.1.52). Genes: serC (AWB77_02958, A0A158BLC7)
  4-(phosphooxy)-L-threonine + 2-oxoglutarate = (R)-3-hydroxy-2-oxo-4-phosphooxybutanoate + L-glutamate [RHEA:16573]
  O-phospho-L-serine + 2-oxoglutarate = 3-phosphooxypyruvate + L-glutamate [RHEA:14329]
Step 4 of 5: 4-hydroxythreonine-4-phosphate dehydrogenase (EC 1.1.1.262). Genes: pdxA (AWB77_03151, A0A158BTE4)
  4-(phosphooxy)-L-threonine + NAD(+) = 3-amino-2-oxopropyl phosphate + CO2 + NADH [RHEA:32275]
Step 5 of 5: pyridoxine 5'-phosphate synthase (EC 2.6.99.2). Genes: pdxJ (AWB77_04145, A0A158CHX6)
  3-amino-2-oxopropyl phosphate + 1-deoxy-D-xylulose 5-phosphate = pyridoxine 5'-phosphate + phosphate + 2 H2O + H(+) [RHEA:15265]
